Oleic Acid Oxidation (SMP0466546)

Organism: Providencia stuartii ATCC 25827
Category: Metabolite Pathway / Metabolic
Propagated by homology from SMP0002039

Summary:
The process of oleic acid B-oxidation starts with a 2-trans,5-cis-tetradecadienoyl-CoA that can be either be processed by an enoyl-CoA hydratase by interacting with a water molecules resulting in a 3-hydroxy-5-cis-tetradecenoyl-CoA, which can be oxidized in the fatty acid beta-oxidation. On the other hand 2-trans,5-cis-tetradecadienoyl-CoA can become a 3-trans,5-cis-tetradecadienoyl-CoA through a isomerase. This results interact with a water molecule through a acyl-CoA thioesterase resulting in a hydrogen ion, a coenzyme A and a 3,5-tetradecadienoate

Proteins:
Enoyl-CoA Hydratase

Genes in the diagram:
fadJ, PROSTU_04691

Compounds and other labels in the diagram:
2-trans,5-cis-tetradecadienoyl-CoA; 3,5-tetradecadienoate; 3,5-Tetradecadienoyl-CoA; 3-hydroxy-5-cis-tetradecenoyl-CoA; Acyl-CoA; Coenzyme A; Fatty acid; Hydrogen Ion; Water